One subsystem of KBase model GCF_000017845.1, a genome-scale metabolic model of Crocosphaera subtropica ATCC 51142: 3 reactions and 4 genes.
The model file names no subsystems; reactions are grouped by the subsystem or pathway that their identifiers have in BiGG, VMH, KEGG or MetaCyc, so a group may be only a fragment of its pathway.

reaction | equation | compartment | EC | gene rule | PMID
L-aspartate 1-carboxy-lyase (beta-alanine-forming) | L-Aspartate + H+ => CO2 + beta-Alanine | cytosol | 4.1.1.11, 4.1.1.15 | CCE_RS04465 | -
3-aminopropanal:NAD+ oxidoreductase | NADH + 2 H+ + beta-Alanine <=> H2O + NAD + 3-Aminopropanal | cytosol | 1.2.1.-, 1.2.1.19, 1.2.1.3 | CCE_RS12690 and CCE_RS15270 | -
(R)-Pantoate:beta-alanine ligase (AMP-forming) | ATP + beta-Alanine + Pantoate => PPi + AMP + 2 H+ + PAN | cytosol | 6.3.2.1 | CCE_RS17420 | -

Genes: CCE_RS04465, CCE_RS12690, CCE_RS15270, CCE_RS17420

Subsystem: beta-Alanine metabolism